tetrapyrrole biosynthesis I (from glutamate)

Organism: Zea mays NC350
Source: MaizeGDB_E2P2_NC350 E2P2 pathway table (computationally predicted pathway/genome database)

Steps:
1. a tRNAglu + L-glutamate + ATP => an L-glutamyl-[tRNAGlu] + diphosphate + AMP (EC 6.1.1.17; GLURS-RXN)
   enzyme: glutamate--tRNA ligase, encoded by Zm00036ab003760, Zm00036ab213820, Zm00036ab236070, Zm00036ab275320, Zm00036ab412680, Zm00036ab412700, Zm00036ab412730, Zm00036ab412790, Zm00036ab412820, Zm00036ab412900, Zm00036ab412940, Zm00036ab414080
2. an L-glutamyl-[tRNAGlu] + NADPH + H+ => (S)-4-amino-5-oxopentanoate + NADP+ + a tRNAglu (EC 1.2.1.70; GLUTRNAREDUCT-RXN)
   enzyme: glutamyl-tRNA reductase, encoded by Zm00036ab045790, Zm00036ab226150, Zm00036ab444210
3. (S)-4-amino-5-oxopentanoate => 5-aminolevulinate (EC 5.4.3.8; GSAAMINOTRANS-RXN)
   enzyme: glutamate-1-semialdehyde 2,1-aminomutase, encoded by Zm00036ab300440
4. 2 5-aminolevulinate => H+ + 2 H2O + porphobilinogen (EC 4.2.1.24; PORPHOBILSYNTH-RXN)
   enzyme: porphobilinogen synthase, encoded by Zm00036ab233010
5. 4 porphobilinogen + H2O => preuroporphyrinogen + 4 ammonium (EC 2.5.1.61; OHMETHYLBILANESYN-RXN)
   enzyme: hydroxymethylbilane synthase, encoded by Zm00036ab212880, Zm00036ab238780
6. preuroporphyrinogen => uroporphyrinogen-III + H2O (EC 4.2.1.75; UROGENIIISYN-RXN)
   enzyme: uroporphyrinogen-III synthase, encoded by Zm00036ab007060

Genes (20): Zm00036ab003760, Zm00036ab213820, Zm00036ab236070, Zm00036ab275320, Zm00036ab412680, Zm00036ab412700, Zm00036ab412730, Zm00036ab412790, Zm00036ab412820, Zm00036ab412900, Zm00036ab412940, Zm00036ab414080, Zm00036ab045790, Zm00036ab226150, Zm00036ab444210, Zm00036ab300440, Zm00036ab233010, Zm00036ab212880, Zm00036ab238780, Zm00036ab007060

Identifier: PWY-5188
Pathway class: Tetrapyrrole Biosynthesis
Part of: superpathway of proto- and siroheme biosynthesis
Linked pathways: uroporphyrinogen-III -> heme b biosynthesis II (oxygen-independent) -> siroheme biosynthesis
Evidence in the reference record: experimental

Summary (from the reference record of this pathway):
Tetrapyrroles are compounds whose molecules have four rings of the pyrrole type, generally linked together by single-atom bridges between the alpha positions of the five-membered pyrrole rings. Tetrapyrroles function as a metal-binding cofactor in many important enzymes, proteins and pigments, such as heme, chlorophyll, cobalamine (vitamin B12), siroheme, and cofator F430. The biosynthesis of all of these cofactors start in a similar manner, with the production of the intermediate uroporphyrinogen-III. This intermediate is an important branch point: its methylation directs it toward siroheme, cobalamin or cofactor F430 synthesis, while decarboxylation directs it toward the synthesis of heme and chlorophyll [PMID 14633982]. The tetrapyrrole biosynthetic pathway shown here, which starts with glutamate, is found in plants, many bacteria (including Escherichia coli), and the archaea. The bisynthetic pathway proceed proceed through the important intermediate uroporphyrinogen-III, which is a major branch point that leads to biosynthesis of different tetrapyrrole compounds.
